Organism: Sphingomonas jatrophae. Proteins placed by automatic annotation (unreviewed entries).

Other members. Genes: acpP (SAMN05192580_0361, A0A1I6JJT1)

Pathway: KDO(2)-lipid A biosynthesis (glycolipid biosynthesis) in Sphingomonas jatrophae.
